One subsystem of Path2Models BMID000000140786, a genome-scale metabolic model of Burkholderia phytofirmans (strain DSM 17436 / PsJN): 1 reaction and 5 genes.
The model assigns no subsystems; reactions are grouped by the KEGG pathway of their KEGG reaction, so a group may be only a fragment of its pathway. Arrows are two-way because the pipeline did not curate directions.

1. sedoheptulose-7-phosphate:D-glyceraldehyde-3-phosphate glycolaldehydetransferase, EC 2.2.1.-, 2.2.1.1
   sedoheptulose 7-phosphate(2-) + 1-deoxy-1-imino-D-erythrose 4-phosphate <-> 3-amino-3-deoxy-D-fructose 6-phosphate + D-ribose 5-phosphate  (intracellular)
   Genes: Bphyt_3391 or Bphyt_5299 or Bphyt_6138 or Bphyt_6139 or Bphyt_6143
   KEGG R06590

Subsystem: Biosynthesis of ansamycins